A KEGG organism pathway
Organism: Shewanella avicenniae (Prokaryotes > Bacteria > other Gammaproteobacteria > Shewanella)
Derived from the reference map by orthology, which does not show that the pathway is active here.
Only part of this genome's gene assignments is listed here.

[Reactions]
* L-Aspartate => 4-Phospho-L-aspartate. ATP + L-Aspartate <=> ADP + 4-Phospho-L-aspartate (R00480, EC 2.7.2.4). Catalysed by aspartate kinase: lysC (JYB87_15415); bifunctional aspartokinase / homoserine dehydrogenase 1: thrA (JYB87_05710); bifunctional aspartokinase / homoserine dehydrogenase 2: JYB87_15710.
* Sulfate => Adenylyl sulfate. ATP + Sulfate <=> Diphosphate + Adenylyl sulfate (R00529, EC 2.7.7.4). Catalysed by sulfate adenylyltransferase subunit 1: cysN (JYB87_12880); sulfate adenylyltransferase subunit 2: cysD (JYB87_12885).
* (2S,4S)-4-Hydroxy-2,3,4,5-tetrahydrodipicolinate => 2,3,4,5-Tetrahydrodipicolinate. 2,3,4,5-Tetrahydrodipicolinate + NAD+ + H2O <=> (2S,4S)-4-Hydroxy-2,3,4,5-tetrahydrodipicolinate + NADH + H+ (R04198, EC 1.17.1.8). Catalysed by 4-hydroxy-tetrahydrodipicolinate reductase: dapB (JYB87_04445).
* (2S,4S)-4-Hydroxy-2,3,4,5-tetrahydrodipicolinate => 2,3,4,5-Tetrahydrodipicolinate. 2,3,4,5-Tetrahydrodipicolinate + NADP+ + H2O <=> (2S,4S)-4-Hydroxy-2,3,4,5-tetrahydrodipicolinate + NADPH + H+ (R04199, EC 1.17.1.8). Catalysed by 4-hydroxy-tetrahydrodipicolinate reductase: dapB.

[Other genes on the map]
* JYB87_07075: aspartate-semialdehyde dehydrogenase [K00133; EC 1.2.1.11]

The pathway described above: Monobactam biosynthesis - Shewanella avicenniae
KEGG pathway savi00261
Class: Metabolism > Biosynthesis of other secondary metabolites
